# Lysosome - Urechidicola croceus
KEGG pathway lul04142
Organism: Urechidicola croceus (Prokaryotes > Bacteria > Bacteroidota > Urechidicola)
The steps and any description are KEGG's general ones. This genome's genes are matched to them by orthology.
Only part of this genome's gene assignments is listed here.
Class: Cellular Processes > Transport and catabolism

Genes
  LPB138_01735: glycoside hydrolase family 2 [K01195; EC 3.2.1.31]
  LPB138_14000: glycosylasparaginase [K01444; EC 3.5.1.26]
